D-ribose degradation in Metabacillus idriensis

Class: Carbohydrate metabolism. Proteins placed by automatic annotation (unreviewed entries).

Sub-pathway: D-ribose 5-phosphate from beta-D-ribopyranose
Step 2 of 2: ribokinase (EC 2.7.1.15). Genes: rbsK (GJU41_00555, A0A6I2M6I5), rbsK (GJU41_07525, A0A6I2M6N3)
  D-ribose + ATP = D-ribose 5-phosphate + ADP + H(+) [RHEA:13697]

Not placed at a step:
Member: deoxyribokinase (EC 2.7.1.229). Genes: rbsK (GJU41_14250, A0A6I2MCW5)
  2-deoxy-D-ribose + ATP = 2-deoxy-D-ribose 5-phosphate + ADP + H(+) [RHEA:30871]
